Bifidobacterium faecale JCM 19861

Carbohydrate-active enzymes of this genome, by CAZy family (locus or protein name [GenBank protein]).
Taxonomy ID: 1454229
Lineage: cellular organisms; Bacteria; Bacillati; Actinomycetota; Actinomycetes; Bifidobacteriales; Bifidobacteriaceae; Bifidobacterium
Glycoside Hydrolases (GH) in 59 proteins; GlycosylTransferases (GT) in 28 proteins; Carbohydrate Esterases (CE) in 1 proteins; Carbohydrate-Binding Modules (CBM) in 22 proteins

GH2
  B19861_17650 [BEK83823.1]
  B19861_18220 [BEK83880.1]
GH3
  B19861_14940 [BEK83552.1]
  B19861_14980 [BEK83556.1]
  B19861_06460 [BEK82704.1]
  B19861_18630 [BEK83921.1]
  B19861_18400 [BEK83898.1]
GH5
  B19861_15050 [BEK83563.1]
  B19861_15030 [BEK83561.1]
GH8
  B19861_02990 [BEK82357.1]
GH13
  B19861_04350 [BEK82493.1]
  B19861_18090 [BEK83867.1]
  B19861_17950 [BEK83853.1]
  B19861_18430 [BEK83901.1]
  B19861_00690 (GtfA) [BEK82127.1]
  B19861_07850 (fragment) [BEK82843.1]
  B19861_11570 [BEK83215.1]
  B19861_16720 [BEK83730.1]
  B19861_17970 [BEK83855.1]
GH13+CBM26+CBM13+CBM25
  B19861_16280 [BEK83686.1]
GH13+CBM26+CBM26+CBM13+CBM25
  B19861_16180 [BEK83676.1]
GH13+CBM41+CBM41+CBM48+GH13
  B19861_07860 (Pula_1) [BEK82844.1]
GH13+CBM74+CBM26+CBM13+CBM25
  B19861_16290 [BEK83687.1]
GH25
  B19861_17420 [BEK83800.1]
GH25+CBM50
  B19861_13200 [BEK83378.1]
GH25+CBM50+CBM50
  B19861_09470 [BEK83005.1]
GH30
  B19861_15060 [BEK83564.1]
GH31
  B19861_18420 [BEK83900.1]
GH32
  B19861_12700 (fragment) [BEK83328.1]
  B19861_15700 [BEK83628.1]
  B19861_14550 [BEK83513.1]
GH36
  B19861_18140 [BEK83872.1]
  B19861_17590 [BEK83817.1]
GH38
  B19861_15320 (fragment) [BEK83590.1]
  B19861_15330 (fragment) [BEK83591.1]
  B19861_15310 (fragment) [BEK83589.1]
GH42
  B19861_16390 [BEK83697.1]
  B19861_15090 [BEK83567.1]
  B19861_04190 (fragment) [BEK82477.1]
GH43
  B19861_01430 [BEK82201.1]
  B19861_01410 [BEK82199.1]
  B19861_17580 [BEK83816.1]
  B19861_04080 [BEK82466.1]
  B19861_01480 [BEK82206.1]
GH43+CBM91
  B19861_15040 [BEK83562.1]
  B19861_04130 [BEK82471.1]
  B19861_03000 [BEK82358.1]
GH51
  B19861_17560 [BEK83814.1]
GH77
  B19861_03070 (Malq_1) [BEK82365.1]
  B19861_17960 (Malq_2) [BEK83854.1]
GH94
  B19861_04220 (fragment) [BEK82480.1]
GH120
  B19861_02980 [BEK82356.1]
GH127
  B19861_17600 [BEK83818.1]
GH172
  B19861_18280 [BEK83886.1]
GHnc
  B19861_15950 (fragment) [BEK83653.1]
GT2
  B19861_17350 [BEK83793.1]
  B19861_16190 [BEK83677.1]
  B19861_03910 [BEK82449.1]
  B19861_01030 [BEK82161.1]
  B19861_03890 [BEK82447.1]
  B19861_17400 [BEK83798.1]
  B19861_16230 [BEK83681.1]
  B19861_16270 [BEK83685.1]
  B19861_17330 [BEK83791.1]
  B19861_11440 [BEK83202.1]
GT2+GT111+GT8
  B19861_17360 [BEK83794.1]
GT2+GT2
  B19861_17260 [BEK83784.1]
GT4
  B19861_16220 [BEK83680.1]
  B19861_05160 [BEK82574.1]
  B19861_16240 [BEK83682.1]
  B19861_08320 (GlgA) [BEK82890.1]
GT28
  B19861_13820 [BEK83440.1]
GT35
  B19861_00200 [BEK82078.1]
GT51
  B19861_15810 [BEK83639.1]
  B19861_01490 [BEK82207.1]
GT111+GT8
  B19861_17290 [BEK83787.1]
GT119
  B19861_13830 [BEK83441.1]
  B19861_00310 [BEK82089.1]
GTnc
  B19861_07350 [BEK82793.1]
  B19861_17320 [BEK83790.1]
CE20
  B19861_04140 [BEK82472.1]
CBM48+GH13
  B19861_07580 (Glgx_2) [BEK82816.1]
  B19861_17910 (Pula_2) [BEK83849.1]
  B19861_03100 (Glgx_1) [BEK82368.1]
  B19861_07420 (GlgB) [BEK82800.1]
CBM50
  B19861_13960 [BEK83454.1]